Hexose metabolism in Bradyrhizobium uaiense

Class: Carbohydrate metabolism. Proteins placed by automatic annotation (unreviewed entries).

Member: aldose 1-epimerase (EC 5.1.3.3). Genes: FNJ47_19885 (A0A6P1BHL4)
  alpha-D-glucose = beta-D-glucose [RHEA:10264]
